Organism: Microterricola gilva. Proteins placed by automatic annotation (unreviewed entries).

Sub-pathway: IMP from 5-formamido-1-(5-phospho-D-ribosyl)imidazole-4-carboxamide
Step 1 of 1: IMP cyclohydrolase (EC 3.5.4.10); phosphoribosylaminoimidazolecarboxamide formyltransferase (EC 2.1.2.3). Genes: purH (EV379_0534, A0A4Q8AIG3)
  IMP + H2O = 5-formamido-1-(5-phospho-D-ribosyl)imidazole-4-carboxamide [RHEA:18445]
  (6R)-10-formyltetrahydrofolate + 5-amino-1-(5-phospho-beta-D-ribosyl)imidazole-4-carboxamide = 5-formamido-1-(5-phospho-D-ribosyl)imidazole-4-carboxamide + (6S)-5,6,7,8-tetrahydrofolate [RHEA:22192]

Sub-pathway: N(1)-(5-phospho-D-ribosyl)glycinamide from 5-phospho-alpha-D-ribose 1-diphosphate
Step 1 of 2: amidophosphoribosyltransferase (EC 2.4.2.14). Genes: purF (EV379_0188, A0A4Q8AJE6)
  5-phospho-beta-D-ribosylamine + L-glutamate + diphosphate = 5-phospho-alpha-D-ribose 1-diphosphate + L-glutamine + H2O [RHEA:14905]
Step 2 of 2: phosphoribosylamine--glycine ligase (EC 6.3.4.13). Genes: purD (EV379_0181, A0A4Q8AHK8)
  5-phospho-beta-D-ribosylamine + glycine + ATP = N(1)-(5-phospho-beta-D-ribosyl)glycinamide + ADP + phosphate + H(+) [RHEA:17453]

Sub-pathway: N(2)-formyl-N(1)-(5-phospho-D-ribosyl)glycinamide from N(1)-(5-phospho-D-ribosyl)glycinamide (10-formyl THF route)
Step 1 of 1: phosphoribosylglycinamide formyltransferase 1 (EC 2.1.2.2). Genes: purN (EV379_0533, A0A4Q8AK86)
  N(1)-(5-phospho-beta-D-ribosyl)glycinamide + (6R)-10-formyltetrahydrofolate = N(2)-formyl-N(1)-(5-phospho-beta-D-ribosyl)glycinamide + (6S)-5,6,7,8-tetrahydrofolate + H(+) [RHEA:15053]

Sub-pathway: 5-amino-1-(5-phospho-D-ribosyl)imidazole from N(2)-formyl-N(1)-(5-phospho-D-ribosyl)glycinamide
Step 1 of 2: phosphoribosylformylglycinamidine synthase (EC 6.3.5.3). Genes: purS (EV379_0151, A0A4Q8AHI1), purL (EV379_0140, A0A4Q8AIT3)
  N(2)-formyl-N(1)-(5-phospho-beta-D-ribosyl)glycinamide + L-glutamine + ATP + H2O = 2-formamido-N(1)-(5-O-phospho-beta-D-ribosyl)acetamidine + L-glutamate + ADP + phosphate + H(+) [RHEA:17129]
Step 1 of 2: phosphoribosylformylglycinamidine synthase (EC 6.3.5.3); glutaminase (EC 3.5.1.2). Genes: purQ (EV379_0150, A0A4Q8AIU2)
  N(2)-formyl-N(1)-(5-phospho-beta-D-ribosyl)glycinamide + L-glutamine + ATP + H2O = 2-formamido-N(1)-(5-O-phospho-beta-D-ribosyl)acetamidine + L-glutamate + ADP + phosphate + H(+) [RHEA:17129]
  L-glutamine + H2O = L-glutamate + NH4(+) [RHEA:15889]
Step 2 of 2: phosphoribosylformylglycinamidine cyclo-ligase (EC 6.3.3.1). Genes: purM (EV379_0190, A0A4Q8AIX6)
  2-formamido-N(1)-(5-O-phospho-beta-D-ribosyl)acetamidine + ATP = 5-amino-1-(5-phospho-beta-D-ribosyl)imidazole + ADP + phosphate + H(+) [RHEA:23032]

Sub-pathway: 5-amino-1-(5-phospho-D-ribosyl)imidazole-4-carboxylate from 5-amino-1-(5-phospho-D-ribosyl)imidazole (N5-CAIR route)
Step 1 of 2: 5-(carboxyamino)imidazole ribonucleotide synthase (EC 6.3.4.18). Genes: purK (EV379_0630, A0A4Q8AKD8)
  5-amino-1-(5-phospho-beta-D-ribosyl)imidazole + hydrogencarbonate + ATP = 5-carboxyamino-1-(5-phospho-D-ribosyl)imidazole + ADP + phosphate + 2 H(+) [RHEA:19317]
Step 2 of 2: 5-(carboxyamino)imidazole ribonucleotide mutase (EC 5.4.99.18). Genes: purE (EV379_0631, A0A4V2GAH6)
  5-carboxyamino-1-(5-phospho-D-ribosyl)imidazole + H(+) = 5-amino-1-(5-phospho-D-ribosyl)imidazole-4-carboxylate [RHEA:13193]

Sub-pathway: 5-amino-1-(5-phospho-D-ribosyl)imidazole-4-carboxamide from 5-amino-1-(5-phospho-D-ribosyl)imidazole-4-carboxylate
Step 1 of 2: phosphoribosylaminoimidazolesuccinocarboxamide synthase (EC 6.3.2.6). Genes: purC (EV379_0179, A0A4Q8AHL1)
  5-amino-1-(5-phospho-D-ribosyl)imidazole-4-carboxylate + L-aspartate + ATP = (2S)-2-[5-amino-1-(5-phospho-beta-D-ribosyl)imidazole-4-carboxamido]succinate + ADP + phosphate + 2 H(+) [RHEA:22628]

Sub-pathway: formate from 10-formyl-5,6,7,8-tetrahydrofolate
Step 1 of 1: formyltetrahydrofolate deformylase (EC 3.5.1.10). Genes: purU (EV379_0559, A0A4Q8AK75)
  (6R)-10-formyltetrahydrofolate + H2O = (6S)-5,6,7,8-tetrahydrofolate + formate + H(+) [RHEA:19833]

Pathway: IMP biosynthesis via de novo pathway (purine metabolism) in Microterricola gilva.
